Organism: Trochodendron aralioides
Source: MapMan bin assignment (PLAZA 5.0)

Genes assigned to this bin (2):
- TAR623G0686
- TAR369G0163

MapMan bin: Vesicle trafficking > post-Golgi trafficking > target membrane fusion > membrane fusion complexes > Qc-type SNARE components > SYP7-group component
Identifier: 22.3.5.1.4.3
Parent bin: Vesicle trafficking > post-Golgi trafficking > target membrane fusion > membrane fusion complexes > Qc-type SNARE components
